Organism: Lactuca sativa
Source: MapMan bin assignment (PLAZA 5.0)

Genes assigned to this bin (1):
- Lsat_1_v5_gn_4_3040

MapMan bin: RNA processing > pre-mRNA splicing > spliceosome assembly and disassembly > RNA helicase activities > RNA helicase (Prp16)
Identifier: 16.2.7.1.6
Parent bin: RNA processing > pre-mRNA splicing > spliceosome assembly and disassembly > RNA helicase activities
